Alternate Carbon Metabolism in Rothia nasimurium PT 32
Subsystem of EMBL GEMs Rothia nasimurium PT 32, a genome-scale metabolic model of Rothia nasimurium PT 32. It holds 67 reactions and 50 genes.
The model file names no subsystems; reactions are grouped by the subsystem or pathway that their identifiers have in BiGG, VMH, KEGG or MetaCyc, so a group may be only a fragment of its pathway.

1. 2hh24dd hydratase
   H2O + 2-Hydroxyhepta-2-4-dienedioate -> 2,4-Dihydroxyhept-2-enedioate  (cytosol)
   Genes: WP_083091318.1 or WP_083091905.1

2. 2,4-dihydroxyhept-2-ene-1,7-dioic acid aldolase, EC 4.1.2.52
   2,4-Dihydroxyhept-2-enedioate -> Pyruvate + Succinic semialdehyde  (cytosol)
   Genes: WP_083091944.1

3. Methylisocitrate lyase, EC 4.1.3.30
   Methylisocitrate <-> Pyruvate + Succinate  (cytosol)
   Genes: WP_083091473.1

4. Arbutin 6-phosphate glucohydrolase, EC 3.2.1.86
   Arbutin 6-phosphate + H2O -> D-Glucose 6-phosphate + Hydroquinone  (cytosol)
   Genes: WP_083092423.1

5. Phosphoglucomutase, EC 5.4.2.5
   D-Glucose 1-phosphate <-> D-Glucose 6-phosphate  (cytosol)
   Genes: WP_083090588.1 or WP_083090745.1 or WP_083092033.1

6. Alcohol dehydrogenase (glycerol), EC 1.1.1.72
   D-Glyceraldehyde + H+ + NADH <-> Glycerol + NAD+  (cytosol)

7. Glycerol kinase, EC 2.7.1.30
   ATP + Glycerol -> ADP + Glycerol 3-phosphate + H+  (cytosol)
   Genes: WP_083091808.1

8. Glycerol-3-phosphatase, EC 3.1.3.21
   Glycerol 3-phosphate + H2O -> Glycerol + Phosphate  (cytosol)
   Genes: WP_083093201.1

9. Aldehyde dehydrogenase (phenylacetaldehyde, NAD), EC 1.2.1.5
   H2O + NAD+ + Phenylacetaldehyde <-> 2 H+ + NADH + Phenylacetic acid  (cytosol)
   Genes: WP_083091880.1 or WP_083091930.1

10. Phenylacetate-CoA ligase, EC 6.2.1.30
   ATP + CoA + Phenylacetic acid -> AMP + Phenylacetyl-CoA + Diphosphate  (cytosol)
   Genes: WP_083091918.1

11. Ring 1,2-phenylacetyl-CoA epoxidase (NADPH)
   H+ + NADPH + O2 + Phenylacetyl-CoA -> H2O + NADP+ + Ring 1,2-epoxyphenylacetyl-CoA  (cytosol)
   Genes: WP_083091908.1 and WP_083091909.1 and WP_083091910.1 and WP_083091945.1 and WP_083091946.1

12. Ring 1,2-epoxyphenylacetyl-CoA isomerase (oxepin-CoA forming)
   Ring 1,2-epoxyphenylacetyl-CoA <-> 2-oxepin-2(3H)-ylideneacetyl-CoA  (cytosol)

13. Oxepin-CoA hydrolase/ 3-oxo-5,6-dehydrosuberyl-CoA semialdehyde dehydrogenase (NADP+)
   2-oxepin-2(3H)-ylideneacetyl-CoA + 2 H2O + NADP+ -> 3-oxo-5,6-dehydrosuberyl-CoA + 2 H+ + NADPH  (cytosol)
   Genes: WP_083091923.1

14. 3-oxo-5,6-dehydrosuberyl-CoA thiolase, EC 2.3.1.223
   3-oxo-5,6-dehydrosuberyl-CoA + CoA -> 2,3-dehydroadipyl-CoA + Acetyl-CoA  (cytosol)

15. 2,3-dehydroadipyl-CoA hydratase, EC 4.2.1.17
   2,3-dehydroadipyl-CoA + H2O <-> (3S)-3-Hydroxyadipyl-CoA  (cytosol)
   Genes: WP_083092124.1

16. 3-hydroxyadipyl-CoA dehydrogenase (NAD+), EC 1.1.1.35
   (3S)-3-Hydroxyadipyl-CoA + NAD+ <-> H+ + NADH + 3-Oxoadipyl-CoA  (cytosol)
   Genes: WP_083092124.1

17. Acetyl-CoA:hexanoate-CoA transferase, EC 2.8.3.8
   Acetyl-CoA + Hexanoate (n-C6:0) -> Acetate + Hexanoyl-CoA (n-C6:0CoA)  (cytosol)

18. Aldehyde dehydrogenase (propanal, NADP)
   H2O + NADP+ + Propanal -> 2 H+ + NADPH + Propionate (n-C3:0)  (cytosol)
   Genes: WP_083093389.1

19. Propionate kinase, EC 2.7.2.15
   ADP + Propanoyl phosphate <-> ATP + Propionate (n-C3:0)  (cytosol)
   Genes: WP_083090643.1

20. Aldehyde dehydrogenase (butanal, NAD)
   Butanal + H2O + NAD+ -> Butyrate (n-C4:0) + 2 H+ + NADH  (cytosol)
   Genes: WP_083091930.1

21. Butyraldehyde:ferredoxin oxidoreductase
   Butanal + H2O + Ferredoxin (oxidized form 4:2) <-> Butyrate (n-C4:0) + 3 H+ + Ferredoxin (reduced form 4:2)  (cytosol)

22. 3-methyl-2-oxobutanoate dehydrogenase (ferredoxin)
   3-Methyl-2-oxobutanoate + CoA + Ferredoxin (oxidized form 4:2) <-> CO2 + H+ + Isobutyryl-CoA + Ferredoxin (reduced form 4:2)  (cytosol)

23. N-acetyl-D-mannosamine kinase, EC 2.7.1.60
   N-Acetyl-D-mannosamine + ATP -> N-Acetyl-D-mannosamine 6-phosphate + ADP + H+  (cytosol)

24. N-acetylmannosamine 6-phosphate epimerase, EC 5.1.3.9
   N-Acetyl-D-mannosamine 6-phosphate <-> N-Acetyl-D-glucosamine 6-phosphate  (cytosol)
   Genes: WP_083092092.1

25. N-acetylglucosamine-6-phosphate deacetylase, EC 3.5.1.25
   N-Acetyl-D-glucosamine 6-phosphate + H2O -> Acetate + D-Glucosamine 6-phosphate  (cytosol)
   Genes: WP_083092094.1

26. Glucosamine-6-phosphate deaminase, EC 3.5.99.6
   D-Glucosamine 6-phosphate + H2O -> D-Fructose 6-phosphate + Ammonium  (cytosol)
   Genes: WP_083092093.1

27. D-fructose 6-phosphate phosphatase
   D-Fructose 6-phosphate + H2O -> D-Fructose + Phosphate  (cytosol)
   Genes: WP_083093201.1

28. Hexokinase (D-fructose:ATP), EC 2.7.1.4
   ATP + D-Fructose -> ADP + D-Fructose 6-phosphate + H+  (cytosol)
   Genes: WP_083090600.1

29. Mannitol-1-phosphate 5-dehydrogenase, EC 1.1.1.17
   D-Mannitol 1-phosphate + NAD+ <-> D-Fructose 6-phosphate + H+ + NADH  (cytosol)
   Genes: WP_083090747.1

30. Mannose-6-phosphate isomerase, EC 5.3.1.8
   D-Mannose 6-phosphate <-> D-Fructose 6-phosphate  (cytosol)
   Genes: WP_083091437.1

31. Beta-fructofuranosidase, EC 3.2.1.26
   H2O + Sucrose 6-phosphate -> D-Fructose + D-Glucose 6-phosphate  (cytosol)
   Genes: WP_083090853.1 or WP_083092493.1

32. Formyl-CoA Transferase, EC 2.8.3.16
   Formyl-CoA + Oxalate <-> Formate + Oxalyl-CoA  (cytosol)
   Genes: WP_083090966.1

33. Fructose-1-phosphate kinase, EC 2.7.1.56
   ATP + D-Fructose 1-phosphate -> ADP + D-Fructose 1,6-bisphosphate + H+  (cytosol)
   Genes: WP_083092066.1

34. A-galactosidase (melibiose), EC 3.2.1.22
   H2O + Melibiose -> D-Galactose + D-Glucose  (cytosol)
   Genes: WP_083092474.1

35. Galactokinase, EC 2.7.1.6
   ATP + D-Galactose <-> ADP + Alpha-D-Galactose 1-phosphate + H+  (cytosol)
   Genes: WP_083092468.1

36. Hydroxypyruvate isomerase, EC 5.3.1.22
   Hydroxypyruvate <-> 2-Hydroxy-3-oxopropanoate  (cytosol)
   Genes: WP_083092441.1

37. Ketoinositol reductase
   Myo-Inositol + NADP+ <-> H+ + NADPH + 2-Inosose  (cytosol)
   Genes: WP_083092439.1

38. B-galactosidase, EC 3.2.1.23
   H2O + Lactose -> D-Galactose + D-Glucose  (cytosol)
   Genes: WP_083092499.1

39. Lactaldehyde dehydrogenase, EC 1.2.1.22
   H2O + L-Lactaldehyde + NAD+ -> 2 H+ + L-Lactate + NADH  (cytosol)
   Genes: WP_083091930.1 or WP_083093389.1

40. Lacaldehyde reductase (S-propane-1,2-diol forming), EC 1.1.1.77
   H+ + L-Lactaldehyde + NADH <-> (S)-Propane-1,2-diol + NAD+  (cytosol)

41. Maltodextrin glucosidase (maltoheptaose), EC 3.2.1.20
   H2O + Maltoheptaose -> D-Glucose + Maltohexaose  (cytosol)
   Genes: WP_083090696.1

42. Maltodextrin glucosidase (maltohexaose), EC 3.2.1.20
   H2O + Maltohexaose -> D-Glucose + Maltopentaose  (cytosol)
   Genes: WP_083090696.1

43. Maltodextrin glucosidase (maltopentaose), EC 3.2.1.74
   H2O + Maltopentaose -> D-Glucose + Maltotetraose  (cytosol)
   Genes: WP_083090696.1

44. Maltodextrin glucosidase (maltotetraose)
   H2O + Maltotetraose -> D-Glucose + Maltotriose  (cytosol)
   Genes: WP_083090696.1

45. Maltodextrin glucosidase (maltotriose), EC 3.2.1.20
   H2O + Maltotriose -> D-Glucose + Maltose  (cytosol)
   Genes: WP_083090696.1

46. 2-Oxobutanoate formate lyase, EC 2.3.1.54
   2-Oxobutanoate + CoA -> Formate + Propanoyl-CoA  (cytosol)
   Genes: WP_083093498.1 or (WP_083093494.1 and WP_083093498.1)

47. 2-methylcitrate synthase, EC 2.3.3.5
   H2O + Oxaloacetate + Propanoyl-CoA -> 2-Methylcitrate + CoA + H+  (cytosol)

48. 2-methylcitrate dehydratase, EC 4.2.1.79
   2-Methylcitrate -> Cis-2-Methylaconitate + H2O  (cytosol)
   Genes: WP_083091475.1

49. 2-methylisocitrate dehydratase, EC 4.2.1.99
   Cis-2-Methylaconitate + H2O <-> Methylisocitrate  (cytosol)
   Genes: WP_083091658.1

50. Phosphate acetyltransferase, EC 2.3.1.8
   Phosphate + Propanoyl-CoA -> CoA + Propanoyl phosphate  (cytosol)
   Genes: WP_083090642.1

51. 2-oxopent-4-enoate hydratase, EC 4.2.1.80
   H2O + 2-Oxopent-4-enoate -> 4-Hydroxy-2-oxopentanoate  (cytosol)
   Genes: WP_083091905.1

52. 4-hydroxy-2-oxopentanoate aldolase, EC 4.1.3.39
   4-Hydroxy-2-oxopentanoate -> Acetaldehyde + Pyruvate  (cytosol)

53. Aldehyde dehydrogenase (acetaldehyde, NAD), EC 1.2.1.5
   Acetaldehyde + H2O + NAD+ -> Acetate + 2 H+ + NADH  (cytosol)
   Genes: WP_083091930.1 or WP_083093389.1

54. Aldehyde dehydrogenase (acetaldehyde, NADP), EC 1.2.1.5
   Acetaldehyde + H2O + NADP+ -> Acetate + 2 H+ + NADPH  (cytosol)
   Genes: WP_083093389.1

55. Phosphoglycolate phosphatase, EC 3.1.3.18
   2-Phosphoglycolate + H2O -> Glycolate + Phosphate  (cytosol)
   Genes: WP_083092033.1

56. Glycolate oxidase
   2-Demethylmenaquinone 8 + Glycolate -> 2-Demethylmenaquinol 8 + Glyoxylate  (cytosol)

57. Phosphomannomutase, EC 5.4.2.8
   D-Mannose 1-phosphate <-> D-Mannose 6-phosphate  (cytosol)
   Genes: WP_083090745.1 or WP_083091439.1 or WP_083093381.1

58. Mannose 6-phosphate phosphatase
   H2O + D-Mannose 6-phosphate -> D-Mannose + Phosphate  (cytosol)
   Genes: WP_083091831.1 or WP_083093201.1

59. Hexokinase (D-mannose:ATP), EC 2.7.1.7
   ATP + D-Mannose -> ADP + H+ + D-Mannose 6-phosphate  (cytosol)

60. Phosphopentomutase 2 (deoxyribose), EC 5.4.2.7
   2-Deoxy-D-ribose 1-phosphate <-> 2-Deoxy-D-ribose 5-phosphate  (cytosol)

61. Deoxyribose-phosphate aldolase, EC 4.1.2.4
   2-Deoxy-D-ribose 5-phosphate -> Acetaldehyde + Glyceraldehyde 3-phosphate  (cytosol)
   Genes: WP_083093379.1

62. Sucrose hydrolyzing enzyme, EC 3.2.1.48
   H2O + Sucrose -> D-Fructose + D-Glucose  (cytosol)
   Genes: WP_083090696.1 or WP_083092493.1

63. Trehalose-6-phosphate hydrolase, EC 3.2.1.93
   H2O + Alpha,alpha'-Trehalose 6-phosphate -> D-Glucose 6-phosphate + D-Glucose  (cytosol)
   Genes: WP_083090696.1 or WP_083092600.1

64. Alpha,alpha-trehalase (periplasm), EC 3.2.1.28
   H2O + Trehalose -> 2 D-Glucose  (periplasm)

65. UDPglucose 4-epimerase, EC 5.1.3.2
   UDPglucose <-> UDPgalactose  (cytosol)
   Genes: WP_083093778.1 or WP_083093867.1

66. Ribose 5-phosphate phosphatase
   H2O + Alpha-D-Ribose 5-phosphate -> Phosphate + D-Ribose  (cytosol)
   Genes: WP_083093201.1

67. Ribokinase, EC 2.7.1.15
   ATP + D-Ribose -> ADP + H+ + Alpha-D-Ribose 5-phosphate  (cytosol)

Genes: WP_083091318.1, WP_083091905.1, WP_083092423.1, WP_083092094.1, WP_083091880.1, WP_083091930.1, WP_083093389.1, WP_083092092.1, WP_083092124.1, WP_083091944.1, WP_083093379.1, WP_083093201.1, WP_083090853.1, WP_083092493.1, WP_083090966.1, WP_083092066.1, WP_083092093.1, WP_083092468.1, WP_083092474.1, WP_083091808.1, WP_083090600.1, WP_083092441.1, WP_083092439.1, WP_083092499.1, WP_083090747.1, WP_083091437.1, WP_083091475.1, WP_083091473.1, WP_083091658.1, WP_083090696.1, WP_083091831.1, WP_083093498.1, WP_083093494.1, WP_083091923.1, WP_083091908.1, WP_083091909.1, WP_083091910.1, WP_083091945.1, WP_083091946.1, WP_083091918.1, WP_083092033.1, WP_083090588.1, WP_083090745.1, WP_083091439.1, WP_083093381.1, WP_083090643.1, WP_083090642.1, WP_083092600.1, WP_083093778.1, WP_083093867.1